Arachidonic acid metabolism in Clostridium ljungdahlii (strain ATCC 55383 / DSM 13528 / PETC)
Subsystem of Path2Models BMID000000141971, a genome-scale metabolic model of Clostridium ljungdahlii (strain ATCC 55383 / DSM 13528 / PETC). It holds 1 reaction and 2 genes.
The model assigns no subsystems; reactions are grouped by the KEGG pathway of their KEGG reaction, so a group may be only a fragment of its pathway. Arrows are two-way because the pipeline did not curate directions.

1. (5-Glutamyl)-peptide:amino-acid 5-glutamyltransferase, EC 2.3.2.2
   H(+) + an L-amino acid + leukotriene C4 <=> 5-L-glutamyl amino acid + leukotriene D4  (intracellular)
   Genes: CLJU_c19030 or MetaCyc_GHMO_1902_MONOMER

Genes: CLJU_c19030, MetaCyc_GHMO_1902_MONOMER